Lipopolysaccharide Biosynthesis / Recycling in Paenibacillus popilliae ATCC 14706
Subsystem of EMBL GEMs Paenibacillus popilliae ATCC 14706, a genome-scale metabolic model of Paenibacillus popilliae ATCC 14706. It holds 4 reactions.
The model file names no subsystems; reactions are grouped by the subsystem or pathway that their identifiers have in BiGG, VMH, KEGG or MetaCyc, so a group may be only a fragment of its pathway.

1. Galactosyltransferase LPS O antigen biosynthesis (OGLT)
   Undecaprenyl phosphate + UDPgalactose → UMP + Undecaprenyl-diphosphate-galactose  (cytosol)

2. Rhamnosyl transferase LPS O antigen biosynthesis (ORLT)
   DTDP-L-rhamnose + Undecaprenyl-diphosphate-galactose → DTDP + H+ + Undecaprenyl-diphosphate-galactose-rhamnose  (cytosol)

3. Mannosyl transferase LPS O antigen biosynthesis (OMLT)
   GDP-D-mannose + Undecaprenyl-diphosphate-galactose-rhamnose → GDP + H+ + Undecaprenyl-diphosphate-galactose-rhamnose-mannose  (cytosol)

4. Abequosyl transferase LPS O antigen biosynthesis (OALT)
   Undecaprenyl-diphosphate-galactose-rhamnose-mannose + CDP-abequose → CDP + H+ + Undecaprenyl diphosphate galactose-rhamnose-mannose-abequose  (cytosol)